Isopentenyl diphosphate biosynthesis via DXP pathway in Brevibacterium marinum

Class: Isoprenoid biosynthesis. Proteins placed by automatic annotation (unreviewed entries).

Sub-pathway: isopentenyl diphosphate from 1-deoxy-D-xylulose 5-phosphate
Step 1 of 6: 1-deoxy-D-xylulose-5-phosphate reductoisomerase (EC 1.1.1.267). Genes: dxr (BKA07_001937, A0A846S611)
  2-C-methyl-D-erythritol 4-phosphate + NADP(+) = 1-deoxy-D-xylulose 5-phosphate + NADPH + H(+) [RHEA:13717]
Step 3 of 6: 4-(cytidine 5'-diphospho)-2-C-methyl-D-erythritol kinase (EC 2.7.1.148). Genes: ispE (BKA07_001682, A0A846S749)
  4-CDP-2-C-methyl-D-erythritol + ATP = 4-CDP-2-C-methyl-D-erythritol 2-phosphate + ADP + H(+) [RHEA:18437]
Step 4 of 6: 2-C-methyl-D-erythritol 2,4-cyclodiphosphate synthase (EC 4.6.1.12). Genes: ispF (BKA07_001226, A0A846S228)
  4-CDP-2-C-methyl-D-erythritol 2-phosphate = 2-C-methyl-D-erythritol 2,4-cyclic diphosphate + CMP [RHEA:23864]
Step 5 of 6: (E)-4-hydroxy-3-methylbut-2-enyl-diphosphate synthase (flavodoxin) (EC 1.17.7.3). Genes: ispG (BKA07_001940, A0A846RZN4)
  (2E)-4-hydroxy-3-methylbut-2-enyl diphosphate + oxidized [flavodoxin] + H2O + 2 H(+) = 2-C-methyl-D-erythritol 2,4-cyclic diphosphate + reduced [flavodoxin] [RHEA:43604]
Step 6 of 6: 4-hydroxy-3-methylbut-2-enyl diphosphate reductase (EC 1.17.7.4). Genes: ispH (BKA07_002935, A0A846S2W7)
  dimethylallyl diphosphate + 2 oxidized [2Fe-2S]-[ferredoxin] + H2O = (2E)-4-hydroxy-3-methylbut-2-enyl diphosphate + 2 reduced [2Fe-2S]-[ferredoxin] + 2 H(+) [RHEA:24825]
  isopentenyl diphosphate + 2 oxidized [2Fe-2S]-[ferredoxin] + H2O = (2E)-4-hydroxy-3-methylbut-2-enyl diphosphate + 2 reduced [2Fe-2S]-[ferredoxin] + 2 H(+) [RHEA:24488]
